Organism: Arachis ipaensis
Source: PlantRegMap
Method: promoter motif matches that lie in conserved elements or pass the FunTFBS conservation filter

Targets with a functional binding site (FunTFBS) (6):
Araip.8F4W7, Araip.AL4G5, Araip.NXU71, Araip.TZ9FT, Araip.X5WHZ, Araip.Z9F92

Targets with a motif in a conserved element (116):
Araip.3ZE9X Araip.3P9UQ Araip.90YM8 Araip.H951X Araip.V660H Araip.2E2K8 Araip.G2F1A Araip.VX7RG Araip.MQ5C2 Araip.BWW8A Araip.9AX2L Araip.44QTD Araip.CF8RS Araip.DW1CY Araip.HTB58 Araip.9P66L Araip.N905Y Araip.9L44C Araip.KUG1C Araip.28J5K Araip.N5XUS Araip.W26IF Araip.89D8R Araip.C7GK2 Araip.C1GGI
Araip.X2AYN Araip.BC99A Araip.23JXT Araip.Q9BA1 Araip.HS5QL Araip.BGH5X Araip.921HJ Araip.5Q814 Araip.25VU1 Araip.FX3SL Araip.CY9QC Araip.EN1NQ Araip.AY6FQ Araip.H5RES Araip.48K15 Araip.25YZE Araip.8FU6T Araip.H3ZWN Araip.77QU1 Araip.8G6TI Araip.KJQ40 Araip.DTG1S Araip.X1GW0 Araip.E4PST Araip.CCW4K
Araip.B4K7I Araip.IV7HZ Araip.SWI1N Araip.8J99R Araip.L7MAN Araip.87AEW Araip.3W093 Araip.36D69 Araip.L9NXN Araip.AJK3R Araip.64DA4 Araip.4FD5V Araip.BVK02 Araip.61NRP Araip.CM0IR Araip.Q1JDY Araip.E61BC Araip.KWZ75 Araip.227GZ Araip.PRV7R Araip.2Y029 Araip.GT6IX Araip.3S1LU Araip.YK68Z Araip.Q5FBC
Araip.T1WVL Araip.U2X2Q Araip.U6PZK Araip.4XG15 Araip.LQ0V3 Araip.9VV1K Araip.7D99U Araip.QRT3N Araip.18621 Araip.IV0UH Araip.0P7C7 Araip.LQU55 Araip.9TP6E Araip.840F4 Araip.T3636 Araip.C98N5 Araip.23LH0 Araip.B1U9G Araip.PK1J3 Araip.J29L0 Araip.32D4M Araip.WGQ93 Araip.Y3GD9 Araip.M9H9S Araip.X9JQZ
Araip.0K5U7 Araip.PC2P2 Araip.08W0L Araip.S8SZE Araip.V7KNI Araip.GK0QP Araip.G3KHB Araip.NPF88 Araip.43QU3 Araip.RY3I3 Araip.HKY3P Araip.LHY0G Araip.37CQI Araip.9K47M Araip.80QVL Araip.P6KN8

Regulon: Araip.DL86S targets
